A KEGG organism pathway
Organism: Brevibacillus parabrevis (Prokaryotes > Bacteria > Bacilli > Brevibacillus)
Genes are placed on KEGG's reference pathway by orthology. The organism may not use every step.

Genes
eno (PSE45_25015): phosphopyruvate hydratase [K01689; EC 4.2.1.11]
pnp (PSE45_16165): polyribonucleotide nucleotidyltransferase [K00962; EC 2.7.7.8]
rnr (PSE45_24955): ribonuclease R [K12573; EC 3.1.13.1]
PSE45_16020: DEAD/DEAH box helicase [K05592; EC 5.6.2.7]
PSE45_20405: DEAD/DEAH box helicase [K05592; EC 5.6.2.7]
PSE45_26735: DEAD/DEAH box helicase [K05592; EC 5.6.2.7]
PSE45_26810: DEAD/DEAH box helicase [K05592; EC 5.6.2.7]
PSE45_12010: RecQ family ATP-dependent DNA helicase [K03654; EC 5.6.2.4]
recQ (PSE45_26900): DNA helicase RecQ [K03654; EC 5.6.2.4]
rho (PSE45_26080): transcription termination factor Rho [K03628]
rny (PSE45_16005): ribonuclease Y [K18682; EC 3.1.-.-]
PSE45_02675: ribonuclease J [K12574; EC 3.1.-.-]
PSE45_16120: ribonuclease J [K12574; EC 3.1.-.-]
pfkA (PSE45_06765): 6-phosphofructokinase [K00850; EC 2.7.1.11]
dnaK (PSE45_10015): molecular chaperone DnaK [K04043]
groL (PSE45_03000): chaperonin GroEL [K04077; EC 5.6.1.7]
hfq (PSE45_15885): RNA chaperone Hfq [K03666]
PSE45_05640: RNA degradosome polyphosphate kinase [K00937; EC 2.7.4.1]

This pathway is RNA degradation - Brevibacillus parabrevis.
KEGG pathway bpab03018
Class: Genetic Information Processing > Folding, sorting and degradation
